Organism: Lupinus albus
Source: MapMan bin assignment (PLAZA 5.0)

Genes assigned to this bin (1):
- Lalb_Chr22g0360781

MapMan bin: Photosynthesis > photophosphorylation > photosystem I > PS-I complex > component PsaI
Identifier: 1.1.4.2.9
Parent bin: Photosynthesis > photophosphorylation > photosystem I > PS-I complex
